A KEGG organism pathway
Organism: Flavobacterium johnsoniae UW101 (Prokaryotes > Bacteria > Bacteroidota > Flavobacterium)
The steps and any description are KEGG's general ones. This genome's genes are matched to them by orthology.

Reactions:
* L-Selenocysteine => L-Alanine + Hydrogen selenide. L-Selenocysteine + Reduced acceptor <=> Hydrogen selenide + L-Alanine + Acceptor (R03599, EC 4.4.1.16). Catalysed by cysteine desulfurase / selenocysteine lyase: Fjoh_1178, Fjoh_4655.
* Selenate => Adenylyl selenate. ATP + Selenate <=> Diphosphate + Adenylyl selenate (R04929, EC 2.7.7.4). Catalysed by sulfate adenylyltransferase subunit 1: Fjoh_1503; sulfate adenylyltransferase subunit 2: Fjoh_1502.
* L-Selenocystathionine => Selenohomocysteine. L-Selenocystathionine + H2O <=> Selenohomocysteine + Ammonia + Pyruvate (R04941, EC 4.4.1.13). Catalysed by cysteine-S-conjugate beta-lyase: Fjoh_0710.
* Selenohomocysteine => L-Selenomethionine. Selenohomocysteine + 5-Methyltetrahydropteroyltri-L-glutamate <=> L-Selenomethionine + Tetrahydropteroyltri-L-glutamate (R09365, EC 2.1.1.13, 2.1.1.14). Catalysed by 5-methyltetrahydrofolate--homocysteine methyltransferase: Fjoh_1508, Fjoh_1510; 5-methyltetrahydropteroyltriglutamate--homocysteine methyltransferase: Fjoh_1519, Fjoh_3839.
* L-Selenomethionine => Methaneselenol. L-Selenomethionine + H2O <=> Methaneselenol + Ammonia + 2-Oxobutanoate (R04770, EC 4.4.1.11). Catalysed by methionine-gamma-lyase: Fjoh_2131.
* L-Selenomethionine => Selenomethionyl-tRNA(Met). ATP + L-Selenomethionine + tRNA(Met) <=> AMP + Diphosphate + Selenomethionyl-tRNA(Met) (R04773, EC 6.1.1.10). Catalysed by methionyl-tRNA synthetase: metG (Fjoh_0857).
* Selenite => Hydrogen selenide. Hydrogen selenide + 3 NADP+ + 3 H2O <=> Selenite + 3 NADPH + 5 H+ (R03596, EC 1.8.1.9). Catalysed by thioredoxin reductase (NADPH): Fjoh_0199, Fjoh_1507.
* Methylselenic acid => Methaneselenol. 2 NADPH + 2 H+ + Methylselenic acid <=> 2 NADP+ + 2 H2O + Methaneselenol (R09372, EC 1.8.1.9). Catalysed by thioredoxin reductase (NADPH): Fjoh_0199, Fjoh_1507.

Name of this pathway: Selenocompound metabolism - Flavobacterium johnsoniae UW101
KEGG pathway fjo00450
Class: Metabolism > Metabolism of other amino acids
